# Bacterial invasion of epithelial cells - Paramacrobiotus metropolitanus
KEGG pathway pmeo05100
Organism: Paramacrobiotus metropolitanus (Eukaryotes > Animals > other Ecdysozoa > Tardigrades)
Genes are placed on KEGG's reference pathway by orthology. The organism may not use every step.
Only part of this genome's gene assignments is listed here.
Class: Human Diseases > Infectious disease: bacterial

Many pathogenic bacteria can invade phagocytic and non-phagocytic cells and colonize them intracellularly, then become disseminated to other cells. Invasive bacteria induce their own uptake by non-phagocytic host cells (e.g. epithelial cells) using two mechanisms referred to as zipper model and trigger model. Listeria, Staphylococcus, Streptococcus, and Yersinia are examples of bacteria that enter using the zipper model. These bacteria express proteins on their surfaces that interact with cellular receptors, initiating signalling cascades that result in close apposition of the cellular membrane around the entering bacteria. Shigella and Salmonella are the examples of bacteria entering cells using the trigger model. These bacteria use type III secretion systems to inject protein effectors that interact with the actin cytoskeleton.

[Interactions and regulation (reference wiring, genes placed by orthology)]
129583808 [CTTN] activates 129583705 [DNM1_3]/129586880 [DNM1_3].
129600860 [ITGB1] activates 129594031 [ILK].
129591294 [PIK3R1_2_3]/129589336 [PIK3CA_B_D] activates 129591235 [CDC42].
129597710 [CRK] activates 129587237 [DOCK1].
129587237 [DOCK1] activates 129582135 [RAC1].
129581774 [ELMO1] activates 129587237 [DOCK1].
129590881 [ACTR2] group (129590881 [ACTR2], 129582656 [ACTR3], 129584134 [ARPC5], 129585802 [ARPC4], 129581024 [ARPC3], 129584960 [ARPC1A_B], 129594252 [ARPC2]) activates 129594617 [ACTB_G1]/129599202 [ACTB_G1]/129600713 [ACTB_G1].
129584553 [RHOA] activates 129594617 [ACTB_G1]/129599202 [ACTB_G1]/129600713 [ACTB_G1].
129585951 [VCL] activates 129594617 [ACTB_G1]/129599202 [ACTB_G1]/129600713 [ACTB_G1].

[Genes]
129589336: phosphatidylinositol-4,5-bisphosphate 3-kinase catalytic subunit alpha/beta/delta [K00922; EC 2.7.1.153]
129583705: dynamin-like isoform X1 [K01528; EC 3.6.5.5]
129586880: dynamin-1-like isoform X1 [K01528; EC 3.6.5.5]
129591294: phosphoinositide-3-kinase regulatory subunit alpha/beta/delta [K02649]
129582135: ras-related C3 botulinum toxin substrate 1 [K04392]
129591235: cell division control protein 42 [K04393]
129597710: C-crk adapter molecule crk [K04438]
129584553: ras-like GTP-binding protein RHO [K04513]
129581059: clathrin heavy chain [K04646]
129601505: E3 ubiquitin-protein ligase CBL [K04707; EC 2.3.2.27]
129584480: catenin alpha [K05691]
129594617: actin, cytoplasmic 1-like [K05692]
129599202: actin, cytoplasmic 1 [K05692]
129600713: LOW QUALITY PROTEIN: actin, clone 403-like [K05692]
129585951: vinculin [K05700]
129600860: integrin beta-PS-like [K05719]
129583757: focal adhesion kinase 1 [K05725; EC 2.7.10.2]
129584134: actin related protein 2/3 complex, subunit 5 [K05754]
129585802: actin related protein 2/3 complex, subunit 4 [K05755]
129581024: actin related protein 2/3 complex, subunit 3 [K05756]
129584960: actin related protein 2/3 complex, subunit 1A/1B [K05757]
129594252: actin related protein 2/3 complex, subunit 2 [K05758]
129583808: cortactin [K06106]
129594031: integrin-linked kinase [K06272; EC 2.7.11.1]
129586995: SHC-transforming protein 1 [K06279]
129581774: engulfment and cell motility protein 1 [K12366]
129587237: dedicator of cytokinesis protein 1 [K13708]
129584850: mitotic spindle assembly checkpoint protein MAD2B [K13728]
129584830: septin 6/8/11 [K16939]
129597222: septin 2 [K16942]
129590881: actin-related protein 2 [K17260]
129582656: actin-related protein 3 [K18584]
